# Protein biosynthesis > ribosome biogenesis > large ribosomal subunit (LSU) > LSU processome > pre-60S ribosomal subunit nuclear assembly > PES-BOP1-WDR12 (PeBoW) complex > component BOP1

Organism: Solanum tuberosum
Source: MapMan bin assignment (PLAZA 5.0)

Genes assigned to this bin (1):
- LOC102596556 (ribosome biogenesis protein BOP1 homolog)

Identifier: 17.1.2.2.1.10.2
Parent bin: Protein biosynthesis > ribosome biogenesis > large ribosomal subunit (LSU) > LSU processome > pre-60S ribosomal subunit nuclear assembly > PES-BOP1-WDR12 (PeBoW) complex
